Dorso-ventral axis formation - Vicugna pacos (alpaca)
KEGG pathway vpc04320
Organism: Vicugna pacos (alpaca) (Eukaryotes > Animals > Mammals > Artiodactyla)
Derived from the reference map by orthology, which does not show that the pathway is active here.
Class: Organismal Systems > Development and regeneration

[Interactions and regulation (reference wiring, genes placed by orthology)]
* EGFR activates GRB2.
* SOS2/SOS1 binds GRB2.
* KRAS binds GRB2.
* KRAS activates BRAF.
* BRAF phosphorylates MAP2K1.
* MAP2K1 phosphorylates MAPK1/MAPK3.
* MAPK1/MAPK3 phosphorylates ETS1.
* MAPK1/MAPK3 inhibits ETV7/ETV6.

[Genes]
* SPIRE2 (102530301): spire [K02098]
* SPIRE1 (102534944): spire [K02098]
* PIWIL4 (102535100): aubergine [K02156]
* PIWIL2 (102544225): aubergine [K02156]
* PIWIL1 (102546162): aubergine [K02156]
* FMN2 (102541200): formin 2 [K02184]
* NOTCH1 (102541356): Notch 1 [K02599]
* CPEB2 (102529243): cytoplasmic polyadenylation element-binding protein [K02602]
* CPEB3 (102532549): cytoplasmic polyadenylation element-binding protein [K02602]
* CPEB4 (102536544): cytoplasmic polyadenylation element-binding protein [K02602]
* CPEB1 (102536938): cytoplasmic polyadenylation element-binding protein [K02602]
* ETS1 (102535434): LOW QUALITY PROTEIN: protein C-ets-1 [K02678]
* SOS2 (102541429): son of sevenless homolog 2 [K03099]
* SOS1 (102543818): son of sevenless homolog 1 isoform X1 [K03099]
* ETV7 (102527548): ETS translocation variant 6/7 [K03211]
* ETV6 (102533151): ETS translocation variant 6/7 [K03211]
* EGFR (102538051): LOW QUALITY PROTEIN: epidermal growth factor receptor [K04361; EC 2.7.10.1]
* GRB2 (102532895): growth factor receptor-bound protein 2 [K04364]
* BRAF (102528789): serine/threonine-protein kinase B-raf isoform X1 [K04365; EC 2.7.11.1]
* MAP2K1 (102530118): dual specificity mitogen-activated protein kinase kinase 1 [K04368; EC 2.7.12.2]
* MAPK1 (102528720): mitogen-activated protein kinase 1 [K04371; EC 2.7.11.24]
* MAPK3 (102536713): mitogen-activated protein kinase 3 [K04371; EC 2.7.11.24]
* KRAS (102529990): GTPase KRas isoform X2 [K07827]
* NOTCH2 (102529621): Notch 2 [K20994]
* NOTCH3 (102531848): Notch 3 [K20995]
* NOTCH4 (102533147): Notch 4 [K20996]
